Lipoprotein biosynthesis (N-acyl transfer) in Photobacterium lipolyticum

Class: Protein modification. Proteins placed by automatic annotation (unreviewed entries).

Member: apolipoprotein N-acyltransferase (EC 2.3.1.269). Genes: lnt (C9I89_15175, A0A2T3MVT8)
  N-terminal S-1,2-diacyl-sn-glyceryl-L-cysteinyl-[lipoprotein] + a glycerophospholipid = N-acyl-S-1,2-diacyl-sn-glyceryl-L-cysteinyl-[lipoprotein] + a 2-acyl-sn-glycero-3-phospholipid + H(+) [RHEA:48228]
